One carbon pool by folate - Aneurinibacillus soli
KEGG pathway asoc00670
Organism: Aneurinibacillus soli (Prokaryotes > Bacteria > Bacilli > Aneurinibacillus)
The steps and any description are KEGG's general ones. This genome's genes are matched to them by orthology.
Class: Metabolism > Metabolism of cofactors and vitamins

[C1-unit interconversion, prokaryotes (module M00140, partly present)]
Step 1: Tetrahydrofolate <=> 5,10-Methylenetetrahydrofolate. 5,10-Methylenetetrahydrofolate + Glycine + H2O <=> Tetrahydrofolate + L-Serine (R00945, EC 2.1.2.1). Catalysed by glycine hydroxymethyltransferase: glyA_2 (CB4_01407), glyA_1 (CB4_00584), glyA_3 (CB4_02843).
Step 2: 5,10-Methylenetetrahydrofolate <=> 5,10-Methenyltetrahydrofolate. 5,10-Methylenetetrahydrofolate + NADP+ <=> 5,10-Methenyltetrahydrofolate + NADPH (R01220, EC 1.5.1.5). Catalysed by methylenetetrahydrofolate dehydrogenase (NADP+) / methenyltetrahydrofolate cyclohydrolase: folD (CB4_01604).
Step 3: 5,10-Methenyltetrahydrofolate <=> 10-Formyltetrahydrofolate. 5,10-Methenyltetrahydrofolate + H2O <=> 10-Formyltetrahydrofolate + H+ (R01655, EC 3.5.4.9). Catalysed by methylenetetrahydrofolate dehydrogenase (NADP+) / methenyltetrahydrofolate cyclohydrolase: folD.
Step 4: 10-Formyltetrahydrofolate <=> Tetrahydrofolate. Reaction R00943. No gene is listed for this step.

[Further reactions]
  5-Methyltetrahydrofolate <=> Tetrahydrofolate. 5-Methyltetrahydrofolate + L-Homocysteine <=> Tetrahydrofolate + L-Methionine (R00946, EC 2.1.1.13). Catalysed by 5-methyltetrahydrofolate--homocysteine methyltransferase: metH (CB4_00809); methionine synthase / methylenetetrahydrofolate reductase (NADH): yitJ (CB4_00810).
  Tetrahydrofolate <=> 5,10-Methylenetetrahydrofolate. [Protein]-S8-aminomethyldihydrolipoyllysine + Tetrahydrofolate <=> Dihydrolipoylprotein + 5,10-Methylenetetrahydrofolate + Ammonia (R04125, EC 2.1.2.10). Catalysed by glycine cleavage system T protein (aminomethyltransferase): gcvT (CB4_01551).
  5,10-Methylenetetrahydrofolate <=> Dihydrofolate. dUMP + 5,10-Methylenetetrahydrofolate <=> Dihydrofolate + dTMP (R02101, EC 2.1.1.45). Catalysed by thymidylate synthase: thyA1 (CB4_02607).
  Dihydrofolate <=> Tetrahydrofolate. Tetrahydrofolate + NAD+ <=> Dihydrofolate + NADH + H+ (R00936, EC 1.5.1.3). Catalysed by dihydrofolate reductase: dfrA_1 (CB4_01483), dfrA_2 (CB4_02608).
  Dihydrofolate <=> Tetrahydrofolate. Tetrahydrofolate + NADP+ <=> Dihydrofolate + NADPH + H+ (R00939, EC 1.5.1.3). Catalysed by dihydrofolate reductase: dfrA_1, dfrA_2.
  5,10-Methylenetetrahydrofolate => 5-Methyltetrahydrofolate. 5-Methyltetrahydrofolate + NAD+ <=> 5,10-Methylenetetrahydrofolate + NADH + H+ (R07168, EC 1.5.1.54). Catalysed by methionine synthase / methylenetetrahydrofolate reductase (NADH): yitJ.
  5,10-Methenyltetrahydrofolate => Folinic acid. Folinic acid <=> 5,10-Methenyltetrahydrofolate + H2O (R02300, EC 2.1.2.10). Catalysed by glycine cleavage system T protein (aminomethyltransferase): gcvT.
  Folinic acid => 5,10-Methenyltetrahydrofolate. ATP + Folinic acid + H+ <=> ADP + Orthophosphate + 5,10-Methenyltetrahydrofolate (R02301, EC 6.3.3.2). Catalysed by 5-formyltetrahydrofolate cyclo-ligase: CB4_04138.
  5,10-Methenyltetrahydrofolate => Tetrahydrofolate. 5'-Phosphoribosylglycinamide + 5,10-Methenyltetrahydrofolate + H2O <=> 5'-Phosphoribosyl-N-formylglycinamide + Tetrahydrofolate (R04326, EC 2.1.2.2). Catalysed by phosphoribosylglycinamide formyltransferase 1: purN (CB4_04119).
  10-Formyltetrahydrofolate => Tetrahydrofolate. 10-Formyltetrahydrofolate + H2O <=> Formate + Tetrahydrofolate (R00944, EC 3.5.1.10). Catalysed by formyltetrahydrofolate deformylase: purU (CB4_03439).
  10-Formyltetrahydrofolate => Tetrahydrofolate. L-Methionyl-tRNA + 10-Formyltetrahydrofolate <=> Tetrahydrofolate + N-Formylmethionyl-tRNA (R03940, EC 2.1.2.9). Catalysed by methionyl-tRNA formyltransferase: fmt (CB4_01711).
  10-Formyltetrahydrofolate <=> Tetrahydrofolate. 10-Formyltetrahydrofolate + 5'-Phosphoribosylglycinamide <=> Tetrahydrofolate + 5'-Phosphoribosyl-N-formylglycinamide (R04325, EC 2.1.2.2). Catalysed by phosphoribosylglycinamide formyltransferase 1: purN.
  10-Formyltetrahydrofolate <=> Tetrahydrofolate. 10-Formyltetrahydrofolate + 1-(5'-Phosphoribosyl)-5-amino-4-imidazolecarboxamide <=> Tetrahydrofolate + 1-(5'-Phosphoribosyl)-5-formamido-4-imidazolecarboxamide (R04560, EC 2.1.2.3). Catalysed by phosphoribosylaminoimidazolecarboxamide formyltransferase / IMP cyclohydrolase: purH (CB4_04118).
  Folate => Tetrahydrofolate. Tetrahydrofolate + 2 NAD+ <=> Folate + 2 NADH + 2 H+ (R00937, EC 1.5.1.3). Catalysed by dihydrofolate reductase: dfrA_1, dfrA_2.
  Folate => Tetrahydrofolate. Tetrahydrofolate + 2 NADP+ <=> Folate + 2 NADPH + 2 H+ (R00940, EC 1.5.1.3). Catalysed by dihydrofolate reductase: dfrA_1, dfrA_2.
  Folate <=> Dihydrofolate. Dihydrofolate + NAD+ <=> Folate + NADH + H+ (R02235, EC 1.5.1.3). Catalysed by dihydrofolate reductase: dfrA_1, dfrA_2.
  Folate <=> Dihydrofolate. Dihydrofolate + NADP+ <=> Folate + NADPH + H+ (R02236, EC 1.5.1.3). Catalysed by dihydrofolate reductase: dfrA_1, dfrA_2.

[Modules complete in this genome]
  Glycine cleavage system (M00621)
